AGORA2 Pseudomonas fluorescens UK4: Glycolysis/gluconeogenesis
Organism: Pseudomonas fluorescens UK4
27 reactions and 42 genes.
Reactions are grouped by the subsystem they have in other AGORA2 strains.

1. alcohol dehydrogenase (ethanol) (ALCD2x), EC 1.1.1.1, 1.1.1.71
   Ethanol + NAD+ ⇌ Acetaldehyde + H+ + NADH  (cytoplasm)
   Genes: Pseudomonas_fluorescens_UK4__.RAST.CDS.4946 or Pseudomonas_fluorescens_UK4__.RAST.CDS.1429 or Pseudomonas_fluorescens_UK4__.RAST.CDS.4516 or Pseudomonas_fluorescens_UK4__.RAST.CDS.4656 or Pseudomonas_fluorescens_UK4__.RAST.CDS.128 or Pseudomonas_fluorescens_UK4__.RAST.CDS.2932 or Pseudomonas_fluorescens_UK4__.RAST.CDS.1809 or Pseudomonas_fluorescens_UK4__.RAST.CDS.326 or Pseudomonas_fluorescens_UK4__.RAST.CDS.2762
   Rhea 25293; KEGG R00754; MetaNetX MNXR95725

2. Aldehyde Dehydrogenase (Acetaldehyde, NAD) (ALDD2x), EC 1.2.1.3, 1.2.1.5
   Acetaldehyde + H2O + NAD+ → Acetate + 2 H+ + NADH  (cytoplasm)
   Genes: Pseudomonas_fluorescens_UK4__.RAST.CDS.5287 or Pseudomonas_fluorescens_UK4__.RAST.CDS.2740 or Pseudomonas_fluorescens_UK4__.RAST.CDS.1027 or Pseudomonas_fluorescens_UK4__.RAST.CDS.1416 or Pseudomonas_fluorescens_UK4__.RAST.CDS.3382 or Pseudomonas_fluorescens_UK4__.RAST.CDS.2769 or Pseudomonas_fluorescens_UK4__.RAST.CDS.4 or Pseudomonas_fluorescens_UK4__.RAST.CDS.3203 or Pseudomonas_fluorescens_UK4__.RAST.CDS.1430
   Rhea 25297; KEGG R00710; MetaNetX MNXR95749

3. Acetyl Coenzyme A Synthetase (ACS), EC 6.2.1.1
   Acetate + ATP + CoA → Acetyl-CoA + AMP + Diphosphate  (cytoplasm)
   Genes: Pseudomonas_fluorescens_UK4__.RAST.CDS.1988 or Pseudomonas_fluorescens_UK4__.RAST.CDS.4455
   Rhea 23179; KEGG R00235; MetaNetX MNXR95413

4. pyruvate dehydrogenase (dihydrolipoamide) reversible (PDHbr), EC 2.3.1.12
   S-Acetyldihydrolipoamide + CoA ⇌ Acetyl-CoA + dihydrolipoamide  (cytoplasm)
   Genes: Pseudomonas_fluorescens_UK4__.RAST.CDS.4078
   MetaNetX MNXR55828

5. pyruvate dehydrogenase (dihydrolipoamide dehydrogenase) (PDHc), EC 1.8.1.4
   dihydrolipoamide + NAD+ → H+ + lipoamide + NADH  (cytoplasm)
   Genes: Pseudomonas_fluorescens_UK4__.RAST.CDS.1272 or Pseudomonas_fluorescens_UK4__.RAST.CDS.5242
   MetaNetX MNXR55548

6. aldehyde dehydrogenase D glyceraldehyde NAD (ALDD8x)
   D-Glyceraldehyde + H2O + NAD+ → D-glycerate + 2 H+ + NADH  (cytoplasm)
   Genes: Pseudomonas_fluorescens_UK4__.RAST.CDS.3382 or Pseudomonas_fluorescens_UK4__.RAST.CDS.1416 or Pseudomonas_fluorescens_UK4__.RAST.CDS.1027 or Pseudomonas_fluorescens_UK4__.RAST.CDS.2740 or Pseudomonas_fluorescens_UK4__.RAST.CDS.5287 or Pseudomonas_fluorescens_UK4__.RAST.CDS.1430 or Pseudomonas_fluorescens_UK4__.RAST.CDS.3203 or Pseudomonas_fluorescens_UK4__.RAST.CDS.4 or Pseudomonas_fluorescens_UK4__.RAST.CDS.2769

7. Enolase (ENO), EC 4.2.1.11
   D-Glycerate 2-phosphate ⇌ H2O + Phosphoenolpyruvate  (cytoplasm)
   Genes: Pseudomonas_fluorescens_UK4__.RAST.CDS.4834
   Rhea 10167; KEGG R00658; MetaNetX MNXR97932

8. Pyruvate Kinase (PYK), EC 2.7.1.40
   ADP + H+ + Phosphoenolpyruvate → ATP + Pyruvate  (cytoplasm)
   Genes: Pseudomonas_fluorescens_UK4__.RAST.CDS.2160 or Pseudomonas_fluorescens_UK4__.RAST.CDS.5217
   Rhea 18160; KEGG R00200; MetaNetX MNXR103371

9. L-Lactate Dehydrogenase (LDH_L), EC 1.1.1.27
   L-lactate + NAD+ ⇌ H+ + NADH + Pyruvate  (cytoplasm)
   Genes: Pseudomonas_fluorescens_UK4__.RAST.CDS.2108
   Rhea 23447; KEGG R00703; MetaNetX MNXR101040

10. phosphoenolpyruvate synthase (PPS), EC 2.7.9.2
   ATP + H2O + Pyruvate → AMP + 2 H+ + Phosphoenolpyruvate + phosphate  (cytoplasm)
   Genes: Pseudomonas_fluorescens_UK4__.RAST.CDS.1716
   MetaNetX MNXR4414

11. fructose-1-phosphate kinase (FRUK), EC 2.7.1.56
   ATP + D-Fructose 1-phosphate → ADP + D-Fructose 1,6-bisphosphate + H+  (cytoplasm)
   Genes: unknown gene and Pseudomonas_fluorescens_UK4__.RAST.CDS.2557
   MetaNetX MNXR2301

12. Fructose-Bisphosphate Aldolase (FBA), EC 4.1.2.13
   D-Fructose 1,6-bisphosphate ⇌ Dihydroxyacetone phosphate + Glyceraldehyde 3-phosphate  (cytoplasm)
   Genes: Pseudomonas_fluorescens_UK4__.RAST.CDS.3114
   Rhea 14732; KEGG R01068; MetaNetX MNXR99459

13. Triose-Phosphate Isomerase (TPI), EC 5.3.1.1
   Dihydroxyacetone phosphate ⇌ Glyceraldehyde 3-phosphate  (cytoplasm)
   Genes: Pseudomonas_fluorescens_UK4__.RAST.CDS.4443
   KEGG R01015; MetaNetX MNXR104918

14. Glyceraldehyde-3-Phosphate Dehydrogenase (GAPD), EC 1.2.1.12, 1.2.1.59
   Glyceraldehyde 3-phosphate + NAD+ + phosphate ⇌ 3-Phospho-D-glyceroyl phosphate + H+ + NADH  (cytoplasm)
   Genes: Pseudomonas_fluorescens_UK4__.RAST.CDS.2176
   Rhea 10303; KEGG R01061; MetaNetX MNXR100040

15. D-Glyceraldehyde-3-phosphate:NADP+ oxidoreductase(phosphorylating) (GAPD_NADP), EC 1.2.1.13, 1.2.1.59
   Glyceraldehyde 3-phosphate + NADP+ + phosphate ⇌ 3-Phospho-D-glyceroyl phosphate + H+ + NADPH  (cytoplasm)
   Genes: Pseudomonas_fluorescens_UK4__.RAST.CDS.1614
   MetaNetX MNXR50925

16. Phosphoglycerate Kinase (PGK), EC 2.7.2.3
   3-Phospho-D-glycerate + ATP ⇌ 3-Phospho-D-glyceroyl phosphate + ADP  (cytoplasm)
   Genes: Pseudomonas_fluorescens_UK4__.RAST.CDS.3117
   Rhea 14804; KEGG R01512; MetaNetX MNXR102538

17. Fructose-Bisphosphatase (FBP), EC 3.1.3.11
   D-Fructose 1,6-bisphosphate + H2O → D-Fructose 6-phosphate + phosphate  (cytoplasm)
   Genes: Pseudomonas_fluorescens_UK4__.RAST.CDS.3965
   MetaNetX MNXR99465

18. beta-D-Glucose 6-phosphate ketol-isomerase (G6PI3), EC 5.3.1.9
   beta-D-glucose 6-phosphate ⇌ D-Fructose 6-phosphate  (cytoplasm)
   Genes: Pseudomonas_fluorescens_UK4__.RAST.CDS.4456
   MetaNetX MNXR82946

19. Phosphofructokinase (PFK), EC 2.7.1.11
   ATP + D-Fructose 6-phosphate → ADP + D-Fructose 1,6-bisphosphate + H+  (cytoplasm)
   MetaNetX MNXR102507

20. Glucose-6-Phosphate Isomerase (PGI), EC 5.3.1.9
   D-Glucose 6-phosphate ⇌ D-Fructose 6-phosphate  (cytoplasm)
   Genes: Pseudomonas_fluorescens_UK4__.RAST.CDS.4456
   MetaNetX MNXR102535

21. aldose 1-epimerase (glucose), reversible (GALM1r), EC 5.1.3.3
   beta D-glucose ⇌ D-glucose  (cytoplasm)
   Genes: Pseudomonas_fluorescens_UK4__.RAST.CDS.3431 or Pseudomonas_fluorescens_UK4__.RAST.CDS.2053
   MetaNetX MNXR93728

22. Hexokinase (D-Glucose:ATP) (HEX1), EC 2.7.1.1, 2.7.1.2
   ATP + D-glucose → ADP + D-Glucose 6-phosphate + H+  (cytoplasm)
   Genes: Pseudomonas_fluorescens_UK4__.RAST.CDS.2174
   Rhea 17828; KEGG R00299; MetaNetX MNXR100612

23. alpha-D-Glucose 6-phosphate ketol-isomerase (G6PI), EC 5.3.1.9
   D-Glucose 6-phosphate ⇌ beta-D-glucose 6-phosphate  (cytoplasm)
   Genes: Pseudomonas_fluorescens_UK4__.RAST.CDS.4456
   MetaNetX MNXR69084

24. Phosphoglucomutase (PGMT), EC 5.4.2.2, 5.4.2.5, 5.4.2.8
   D-Glucose 1-phosphate ⇌ D-Glucose 6-phosphate  (cytoplasm)
   Genes: Pseudomonas_fluorescens_UK4__.RAST.CDS.3390 or Pseudomonas_fluorescens_UK4__.RAST.CDS.592
   KEGG R08639; MetaNetX MNXR102548

25. ATPD-glucose 6-phosphotransferase (HEXb), EC 2.7.1.1
   ATP + beta D-glucose → ADP + beta-D-glucose 6-phosphate + H+  (cytoplasm)
   Genes: Pseudomonas_fluorescens_UK4__.RAST.CDS.2174
   MetaNetX MNXR5673

26. Phosphofructokinase (PFK_2), EC 2.7.1.11
   ATP + D-Tagatose 6-phosphate → ADP + H+ + D-Tagatose 1,6-biphosphate  (cytoplasm)
   Genes: unknown gene and Pseudomonas_fluorescens_UK4__.RAST.CDS.2557
   MetaNetX MNXR4173

27. Phosphoglycerate Mutase (PGM), EC 5.4.2.1, 5.4.2.11, 5.4.2.12
   D-Glycerate 2-phosphate ⇌ 3-Phospho-D-glycerate  (cytoplasm)
   Genes: Pseudomonas_fluorescens_UK4__.RAST.CDS.3950
   Rhea 15904; KEGG R01518; MetaNetX MNXR102547

Genes: Pseudomonas_fluorescens_UK4__.RAST.CDS.1988, Pseudomonas_fluorescens_UK4__.RAST.CDS.4455, Pseudomonas_fluorescens_UK4__.RAST.CDS.4946, Pseudomonas_fluorescens_UK4__.RAST.CDS.1429, Pseudomonas_fluorescens_UK4__.RAST.CDS.4516, Pseudomonas_fluorescens_UK4__.RAST.CDS.4656, Pseudomonas_fluorescens_UK4__.RAST.CDS.128, Pseudomonas_fluorescens_UK4__.RAST.CDS.2932, Pseudomonas_fluorescens_UK4__.RAST.CDS.1809, Pseudomonas_fluorescens_UK4__.RAST.CDS.326, Pseudomonas_fluorescens_UK4__.RAST.CDS.2762, Pseudomonas_fluorescens_UK4__.RAST.CDS.5287, Pseudomonas_fluorescens_UK4__.RAST.CDS.2740, Pseudomonas_fluorescens_UK4__.RAST.CDS.1027, Pseudomonas_fluorescens_UK4__.RAST.CDS.1416, Pseudomonas_fluorescens_UK4__.RAST.CDS.3382, Pseudomonas_fluorescens_UK4__.RAST.CDS.2769, Pseudomonas_fluorescens_UK4__.RAST.CDS.4, Pseudomonas_fluorescens_UK4__.RAST.CDS.3203, Pseudomonas_fluorescens_UK4__.RAST.CDS.1430, Pseudomonas_fluorescens_UK4__.RAST.CDS.4834, Pseudomonas_fluorescens_UK4__.RAST.CDS.3114, Pseudomonas_fluorescens_UK4__.RAST.CDS.3965, Pseudomonas_fluorescens_UK4__.RAST.CDS.2557, Pseudomonas_fluorescens_UK4__.RAST.CDS.4456, Pseudomonas_fluorescens_UK4__.RAST.CDS.3431, Pseudomonas_fluorescens_UK4__.RAST.CDS.2053, Pseudomonas_fluorescens_UK4__.RAST.CDS.2176, Pseudomonas_fluorescens_UK4__.RAST.CDS.1614, Pseudomonas_fluorescens_UK4__.RAST.CDS.2174, Pseudomonas_fluorescens_UK4__.RAST.CDS.2108, Pseudomonas_fluorescens_UK4__.RAST.CDS.4078, Pseudomonas_fluorescens_UK4__.RAST.CDS.1272, Pseudomonas_fluorescens_UK4__.RAST.CDS.5242, Pseudomonas_fluorescens_UK4__.RAST.CDS.3117, Pseudomonas_fluorescens_UK4__.RAST.CDS.3950, Pseudomonas_fluorescens_UK4__.RAST.CDS.3390, Pseudomonas_fluorescens_UK4__.RAST.CDS.592, Pseudomonas_fluorescens_UK4__.RAST.CDS.1716, Pseudomonas_fluorescens_UK4__.RAST.CDS.2160, Pseudomonas_fluorescens_UK4__.RAST.CDS.5217, Pseudomonas_fluorescens_UK4__.RAST.CDS.4443